L-proline biosynthesis in Nipponia nippon

Class: Amino-acid biosynthesis. Proteins placed by automatic annotation (unreviewed entries).

Sub-pathway: L-glutamate 5-semialdehyde from L-glutamate
Step 2 of 2: glutamate-5-semialdehyde dehydrogenase (EC 1.2.1.41); glutamate 5-kinase (EC 2.7.2.11). Genes: Y956_13105 (A0A091V6Y7)
  L-glutamate 5-semialdehyde + phosphate + NADP(+) = L-glutamyl 5-phosphate + NADPH + H(+) [RHEA:19541]
  L-glutamate + ATP = L-glutamyl 5-phosphate + ADP [RHEA:14877]

Sub-pathway: L-glutamate 5-semialdehyde from L-ornithine
Step 1 of 1: ornithine aminotransferase (EC 2.6.1.13). Genes: Y956_03040 (A0A091UNS9)
  a 2-oxocarboxylate + L-ornithine = L-glutamate 5-semialdehyde + an L-alpha-amino acid [RHEA:13877]
  L-ornithine + 2-oxoglutarate = L-glutamate 5-semialdehyde + L-glutamate [RHEA:25160]

Sub-pathway: L-proline from L-glutamate 5-semialdehyde
Step 1 of 1: pyrroline-5-carboxylate reductase (EC 1.5.1.2). Genes: Y956_08517 (A0A091V5X8), Y956_13297 (A0A091VWP4)
  L-proline + NAD(+) = (S)-1-pyrroline-5-carboxylate + NADH + 2 H(+) [RHEA:14105]
  L-proline + NADP(+) = (S)-1-pyrroline-5-carboxylate + NADPH + 2 H(+) [RHEA:14109]
